L-tryptophan biosynthesis in Dissulfuribacter thermophilus

Class: Amino-acid biosynthesis. Proteins placed by automatic annotation (unreviewed entries).

Sub-pathway: L-tryptophan from chorismate
Step 1 of 5: anthranilate synthase (EC 4.1.3.27). Genes: trpE (DBT_1652, A0A1B9F4H7)
  chorismate + L-glutamine = anthranilate + pyruvate + L-glutamate + H(+) [RHEA:21732]
Step 2 of 5: anthranilate phosphoribosyltransferase (EC 2.4.2.18). Genes: trpD (DBT_1649, A0A1B9F4V3)
  N-(5-phospho-beta-D-ribosyl)anthranilate + diphosphate = 5-phospho-alpha-D-ribose 1-diphosphate + anthranilate [RHEA:11768]
Step 3 of 5: phosphoribosylanthranilate isomerase (EC 5.3.1.24). Genes: trpF (DBT_0580, A0A1B9F842)
  N-(5-phospho-beta-D-ribosyl)anthranilate = 1-(2-carboxyphenylamino)-1-deoxy-D-ribulose 5-phosphate [RHEA:21540]
Step 4 of 5: indole-3-glycerol-phosphate synthase (EC 4.1.1.48). Genes: trpC (DBT_1648, A0A1B9F4R8)
  1-(2-carboxyphenylamino)-1-deoxy-D-ribulose 5-phosphate + H(+) = (1S,2R)-1-C-(indol-3-yl)glycerol 3-phosphate + CO2 + H2O [RHEA:23476]
Step 5 of 5: tryptophan synthase (EC 4.2.1.20). Genes: trpB (DBT_1210, A0A1B9F6F7), trpB (DBT_0579, A0A1B9F853), trpA (DBT_0578, A0A1B9F876)
  (1S,2R)-1-C-(indol-3-yl)glycerol 3-phosphate + L-serine = D-glyceraldehyde 3-phosphate + L-tryptophan + H2O [RHEA:10532]
